UDP-alpha-D-glucuronate biosynthesis in Cafeteria roenbergensis

Class: Nucleotide-sugar biosynthesis. Proteins placed by automatic annotation (unreviewed entries).

Sub-pathway: UDP-alpha-D-glucuronate from UDP-alpha-D-glucose
Step 1 of 1: UDP-glucose 6-dehydrogenase (EC 1.1.1.22). Genes: FNF29_06963 (A0A5A8E0C4)
  UDP-alpha-D-glucose + 2 NAD(+) + H2O = UDP-alpha-D-glucuronate + 2 NADH + 3 H(+) [RHEA:23596]
